Selenocysteinyl-tRNA(Sec) biosynthesis in Nocardioides panaciterrulae

Class: Aminoacyl-tRNA biosynthesis. Proteins placed by automatic annotation (unreviewed entries).

Sub-pathway: L-seryl-tRNA(Sec) from L-serine and tRNA(Sec)
Step 1 of 1: serine--tRNA ligase (EC 6.1.1.11). Genes: serS (BJZ21_003914, A0A7Y9EA94)
  tRNA(Ser) + L-serine + ATP = L-seryl-tRNA(Ser) + AMP + diphosphate + H(+) [RHEA:12292]
  tRNA(Sec) + L-serine + ATP = L-seryl-tRNA(Sec) + AMP + diphosphate + H(+) [RHEA:42580]

Sub-pathway: selenocysteinyl-tRNA(Sec) from L-seryl-tRNA(Sec) (bacterial route)
Step 1 of 1: L-seryl-tRNA(Sec) selenium transferase (EC 2.9.1.1). Genes: selA (BJZ21_001259, A0A7Y9E5F6)
  L-seryl-tRNA(Sec) + selenophosphate + H(+) = L-selenocysteinyl-tRNA(Sec) + phosphate [RHEA:22728]
